Pathway: Thiamine metabolism - Haliotis rubra (blacklip abalone)
KEGG pathway hrj00730
Organism: Haliotis rubra (blacklip abalone) (Eukaryotes > Animals > other Protostomes > Mollusks)
Projected from a reference pathway through KEGG orthologs, so not all of it need apply to this organism.
Class: Metabolism > Metabolism of cofactors and vitamins

Reactions:
* Thiamin monophosphate => Thiamine. Thiamin monophosphate + H2O <=> Thiamine + Orthophosphate (R02135, EC 3.1.3.1, 3.1.3.2). Catalysed by alkaline phosphatase: 124287467, 124280364, 124273070, 124273071, 124274092; low molecular weight phosphotyrosine protein phosphatase: 124262001.
* Thiamine => Thiamin diphosphate. ATP + Thiamine <=> AMP + Thiamin diphosphate (R00619, EC 2.7.6.2). Catalysed by thiamine pyrophosphokinase: 124259573.
* Thiamin diphosphate => Thiamin monophosphate. Thiamin diphosphate + H2O <=> Thiamin monophosphate + Orthophosphate (R00615, EC 3.6.1.15). Catalysed by nucleoside-triphosphatase: 124286629.
* Thiamin diphosphate => Thiamin triphosphate. Thiamin diphosphate + ADP <=> Thiamin triphosphate + AMP (R11319, EC 2.7.4.3). Catalysed by adenylate kinase: 124267192, 124269870, 124285593.
* [Enzyme]-cysteine + L-Cysteine => [Enzyme]-S-sulfanylcysteine. [Enzyme]-cysteine + L-Cysteine <=> [Enzyme]-S-sulfanylcysteine + L-Alanine (R07460, EC 2.8.1.7). Catalysed by cysteine desulfurase: 124265208.
